Cell wall organisation > cellulose > cellulose-hemicellulose network assembly
Aegilops tauschii, MapMan bin assignment (PLAZA 5.0)

Identifier: 21.1.2
Parent bin: Cell wall organisation > cellulose
Child terms with annotated genes: Cell wall organisation > cellulose > cellulose-hemicellulose network assembly > regulatory protein (CTL) (2); Cell wall organisation > cellulose > cellulose-hemicellulose network assembly > regulatory protein (COB) (13); Cell wall organisation > cellulose > cellulose-hemicellulose network assembly > regulatory protein (KOBITO) (1)

Cell wall organisation > cellulose > cellulose-hemicellulose network assembly > regulatory protein (CTL) (2):
AET7Gv20614500, AET5Gv20636100

Cell wall organisation > cellulose > cellulose-hemicellulose network assembly > regulatory protein (COB) (13):
AET2Gv20181700, AET2Gv20364400, AET2Gv20364500, AET2Gv20866400, AET3Gv20092100, AET3Gv20915500, AET4Gv20174000, AET4Gv20491000, AET5Gv20264600, AET5Gv20911300, AET6Gv20931800, AET7Gv20217500, AET7Gv20346200

Cell wall organisation > cellulose > cellulose-hemicellulose network assembly > regulatory protein (KOBITO) (1):
AET3Gv20356400
